Murein Biosynthesis in Zimmermannella faecalis ATCC 13722 B187
Subsystem of EMBL GEMs Zimmermannella faecalis ATCC 13722 B187, a genome-scale metabolic model of Zimmermannella faecalis ATCC 13722 B187. It holds 5 reactions and 3 genes.
The model file names no subsystems; reactions are grouped by the subsystem or pathway that their identifiers have in BiGG, VMH, KEGG or MetaCyc, so a group may be only a fragment of its pathway.

reaction | equation | compartment | EC | gene rule | PMID
MPTG: Murein polymerizing transglycosylase | 2 Undecaprenyl-diphospho-N-acetylmuramoyl-(N-acetylglucosamine)-L-ala-D-glu-meso-2,6-diaminopimeloyl-D-ala-D-ala [cytosol] -> 2 H+ [cytosol] + 2 Undecaprenyl diphosphate [cytosol] + Two linked disacharide pentapeptide murein units (uncrosslinked, middle of chain) [periplasm] | several | - | WP_019618041.1 | -
MCTP1App: Murein crosslinking transpeptidase 1A:(A2pm->D-ala) (periplasm) | Two linked disacharide pentapeptide murein units (uncrosslinked, middle of chain) -> D-Alanine + Two disacharide linked murein units, pentapeptide crosslinked tetrapeptide (A2pm->D-ala) (middle of chain) | periplasm | - | WP_019618041.1 | -
MDDCP1pp: Murein D,D-carboxypeptidase (murein5px4p) (periplasm) | H2O + Two disacharide linked murein units, pentapeptide crosslinked tetrapeptide (A2pm->D-ala) (middle of chain) -> D-Alanine + Two disacharide linked murein units, tetrapeptide corsslinked tetrapeptide (A2pm->D-ala) (middle of chain) | periplasm | 3.4.16.4 | WP_019617949.1 or WP_040904863.1 | -
MDDCP3pp: Murein D,D-carboxypeptidase (murein5p5p) (periplasm) | H2O + Two linked disacharide pentapeptide murein units (uncrosslinked, middle of chain) -> D-Alanine + Two linked disacharide pentapeptide and tetrapeptide murein units (uncrosslinked, middle of chain) | periplasm | 3.4.16.4 | WP_019617949.1 or WP_040904863.1 | -
MDDCP4pp: Murein D,D-carboxypeptidase (murein5p4p) (periplasm) | H2O + Two linked disacharide pentapeptide and tetrapeptide murein units (uncrosslinked, middle of chain) -> D-Alanine + Two linked disacharide tetrapeptide murein units (uncrosslinked, middle of chain) | periplasm | 3.4.16.4 | WP_019617949.1 or WP_040904863.1 | -